Pathway: Sphingolipid metabolism - Phaenicophaeus curvirostris (chestnut-breasted malkoha)
KEGG pathway pcur00600
Organism: Phaenicophaeus curvirostris (chestnut-breasted malkoha) (Eukaryotes > Animals > Birds > other Neoaves)
The steps and any description are KEGG's general ones. This genome's genes are matched to them by orthology.
Only part of this genome's gene assignments is listed here.
Class: Metabolism > Lipid metabolism

[Sphingosine biosynthesis (module M00099, complete in this genome)]
1. Palmitoyl-CoA => 3-Dehydrosphinganine. Palmitoyl-CoA + L-Serine <=> 3-Dehydrosphinganine + CoA + CO2 (R01281, EC 2.3.1.50). Catalysed by serine palmitoyltransferase: SPTLC3 (138716987), SPTLC2 (138721466), SPTLC1 (138733066).
2. 3-Dehydrosphinganine => Sphinganine. Sphinganine + NADP+ <=> 3-Dehydrosphinganine + NADPH + H+ (R02978, EC 1.1.1.102). Catalysed by 3-dehydrosphinganine reductase: KDSR (138718868).
3. Sphinganine => Dihydroceramide. Acyl-CoA + Sphinganine <=> CoA + Dihydroceramide (R06517, EC 2.3.1.297, 2.3.1.298, 2.3.1.299). Catalysed by sphingoid base N-stearoyltransferase: CERS1 (138731706); very-long-chain ceramide synthase / ultra-long-chain ceramide synthase: CERS3 (138725870).
4. Dihydroceramide => N-Acylsphingosine. Dihydroceramide + 2 Ferrocytochrome b5 + Oxygen + 2 H+ <=> N-Acylsphingosine + 2 Ferricytochrome b5 + 2 H2O (R06519, EC 1.14.19.17). Catalysed by sphingolipid 4-desaturase/C4-monooxygenase: DEGS1 (138718331), DEGS2 (138720723).
5. N-Acylsphingosine => Sphingosine. N-Acylsphingosine + H2O <=> Fatty acid + Sphingosine (R01494, EC 3.5.1.23). Catalysed by alkaline ceramidase: ACER1 (138731896), ACER2 (138733730); acid ceramidase: ASAH1 (138720120); neutral ceramidase: ASAH2 (138724094).

[Sphingosine degradation (module M00100, complete in this genome)]
1. Sphingosine => Sphingosine 1-phosphate. Sphingosine + ATP <=> Sphingosine 1-phosphate + ADP (R01926, EC 2.7.1.91). Catalysed by sphingosine kinase: SPHK1 (138728747).
2. Sphingosine 1-phosphate => Ethanolamine phosphate. Sphingosine 1-phosphate <=> Ethanolamine phosphate + Hexadecenal (R06516, EC 4.1.2.27). Catalysed by sphinganine-1-phosphate aldolase: SGPL1 (138723928).

[Further reactions]
  Glucosylceramide => Lactosylceramide. Glucosylceramide + UDP-alpha-D-galactose <=> Lactosylceramide + UDP (R03354, EC 2.4.1.274). Catalysed by beta-1,4-galactosyltransferase 6: B4GALT6 (138719095); beta-1,4-galactosyltransferase 5: B4GALT5 (138728555).
  Dihydroceramide => Sphinganine. Dihydroceramide + H2O <=> Fatty acid + Sphinganine (R06518, EC 3.5.1.23). Catalysed by dihydroceramidase: ACER3 (138735334); acid ceramidase: ASAH1; neutral ceramidase: ASAH2.
  Sphinganine => Sphinganine 1-phosphate. ATP + Sphinganine <=> ADP + Sphinganine 1-phosphate (R02976, EC 2.7.1.91). Catalysed by sphingosine kinase: SPHK1.
  Sphinganine 1-phosphate => Ethanolamine phosphate. Sphinganine 1-phosphate <=> Ethanolamine phosphate + Hexadecanal (R02464, EC 4.1.2.27). Catalysed by sphinganine-1-phosphate aldolase: SGPL1.
  Sphinganine 1-phosphate => Sphinganine. Sphinganine 1-phosphate + H2O <=> Sphinganine + Orthophosphate (R06520, EC 3.1.3.4). Catalysed by phospholipid phosphatase: PLPP3 (138723071), PLPP2 (138731792), PLPP1 (138732970).
  Phytoceramide => Phytosphingosine. Phytoceramide + H2O <=> Fatty acid + Phytosphingosine (R06528, EC 3.5.1.23). Catalysed by acid ceramidase: ASAH1; neutral ceramidase: ASAH2.
  N-Acylsphingosine => Ceramide 1-phosphate. ATP + N-Acylsphingosine <=> ADP + Ceramide 1-phosphate (R01495, EC 2.7.1.138). Catalysed by ceramide kinase: CERK (138716708).
  Ceramide 1-phosphate => N-Acylsphingosine. Ceramide 1-phosphate + H2O <=> N-Acylsphingosine + Orthophosphate (R06522, EC 3.1.3.4). Catalysed by phospholipid phosphatase: PLPP3, PLPP2, PLPP1.
  Galactosylceramide => N-Acylsphingosine. Galactosylceramide + H2O <=> D-Galactose + N-Acylsphingosine (R03617, EC 3.2.1.46). Catalysed by galactosylceramidase: GALC (138721492).
  Sphingomyelin => N-Acylsphingosine. Sphingomyelin + H2O <=> N-Acylsphingosine + Choline phosphate (R02541, EC 3.1.4.12). Catalysed by sphingomyelin phosphodiesterase 2: SMPD2 (138730632); sphingomyelin phosphodiesterase 3: SMPD3 (138726623); sphingomyelin phosphodiesterase 4: SMPD4 (138728237).
  N-Acylsphingosine <=> Sphingomyelin. N-Acylsphingosine + Phosphatidylcholine <=> Sphingomyelin + 1,2-Diacyl-sn-glycerol (R08969, EC 2.7.8.27). Catalysed by sphingomyelin synthase / ceramide phosphoethanolamine synthase / phosphatidylethanolamine phospholipase C: SGMS2 (138719936), SGMS1 (138724126).
  N-Acylsphingosine => Ceramide phosphoethanolamine. Phosphatidylethanolamine + N-Acylsphingosine <=> Ceramide phosphoethanolamine + 1,2-Diacyl-sn-glycerol (R13541, EC 2.7.8.48). Catalysed by sphingomyelin synthase / ceramide phosphoethanolamine synthase / phosphatidylethanolamine phospholipase C: SGMS2, SGMS1; ceramide phosphoethanolamine synthase / phosphatidylethanolamine phospholipase C: SAMD8 (138723933).
  Digalactosylceramide => Galactosylceramide. Digalactosylceramide + H2O <=> Galactosylceramide + D-Galactose (R04019, EC 3.2.1.22). Catalysed by alpha-galactosidase: GLA (138726117).
  Galactosylceramide => Sulfatide. 3'-Phosphoadenylyl sulfate + Galactosylceramide <=> Adenosine 3',5'-bisphosphate + Sulfatide (R04017, EC 2.8.2.11). Catalysed by galactosylceramide sulfotransferase: GAL3ST1 (138727884).
  Sulfatide => Galactosylceramide. Sulfatide + H2O <=> Galactosylceramide + Sulfate (R04856, EC 3.1.6.8). Catalysed by arylsulfatase A: ARSA (138723947).
  Digalactosylceramide => Digalactosylceramide sulfate. 3'-Phosphoadenylyl sulfate + Digalactosylceramide <=> Adenosine 3',5'-bisphosphate + Digalactosylceramide sulfate (R05105, EC 2.8.2.11). Catalysed by galactosylceramide sulfotransferase: GAL3ST1.
  Sphingosine => N-Acylsphingosine. Acyl-CoA + Sphingosine <=> CoA + N-Acylsphingosine (R01496, EC 2.3.1.297, 2.3.1.298, 2.3.1.299). Catalysed by sphingoid base N-stearoyltransferase: CERS1; very-long-chain ceramide synthase / ultra-long-chain ceramide synthase: CERS3.
  Psychosine => Sphingosine. Psychosine + H2O <=> D-Galactose + Sphingosine (R13179, EC 3.2.1.46). Catalysed by galactosylceramidase: GALC.
  Glucosylceramide => N-Acylsphingosine. Glucosylceramide + H2O <=> D-Glucose + N-Acylsphingosine (R01498, EC 3.2.1.45). Catalysed by non-lysosomal glucosylceramidase: GBA2 (138733333).
  Lactosylceramide => Glucosylceramide. Lactosylceramide + H2O <=> Glucosylceramide + D-Galactose (R03355, EC 3.2.1.23). Catalysed by beta-galactosidase: GLB1 (138722108).
  Lactosylceramide => Lactosylceramide sulfate. 3'-Phosphoadenylyl sulfate + Lactosylceramide <=> Adenosine 3',5'-bisphosphate + Lactosylceramide sulfate (R12960, EC 2.8.2.11). Catalysed by galactosylceramide sulfotransferase: GAL3ST1.
  Lactosylceramide sulfate => Lactosylceramide. Lactosylceramide sulfate + H2O <=> Lactosylceramide + Sulfate (R12961, EC 3.1.6.8). Catalysed by arylsulfatase A: ARSA.
  Sphingosine 1-phosphate => Sphingosine. Sphingosine 1-phosphate + H2O <=> Sphingosine + Orthophosphate (R06521, EC 3.1.3.4). Catalysed by phospholipid phosphatase: PLPP3, PLPP2, PLPP1.
  GM4 => Galactosylceramide. Galactosylceramide + N-Acetylneuraminate <=> GM4 + H2O (R04018, EC 3.2.1.18). Catalysed by sialidase-2/3/4: NEU4 (138724687), NEU2 (138724791).
  alpha-D-Galactosyl-(1->4)-beta-D-galactosyl-(1->4)-beta-D-glucosyl-(1<->1)-ceramide => Lactosylceramide. alpha-D-Galactosyl-(1->4)-beta-D-galactosyl-(1->4)-beta-D-glucosyl-(1<->1)-ceramide + H2O <=> D-Galactose + Lactosylceramide (R03618, EC 3.2.1.22). Catalysed by alpha-galactosidase: GLA.
  D-Galactosyl-N-acetyl-D-galactosaminyl-(N-acetylneuraminyl)-D-galactosyl-D-glucosylceramide => N-Acetyl-D-galactosaminyl-(N-acetylneuraminyl)-D-galactosyl-D-glucosylceramide. D-Galactosyl-N-acetyl-D-galactosaminyl-(N-acetylneuraminyl)-D-galactosyl-D-glucosylceramide + H2O <=> N-Acetyl-D-galactosaminyl-(N-acetylneuraminyl)-D-galactosyl-D-glucosylceramide + D-Galactose (R04633, EC 3.2.1.23). Catalysed by beta-galactosidase: GLB1.
  GM3 => Lactosylceramide. Lactosylceramide + N-Acetylneuraminate <=> GM3 + H2O (R03491, EC 3.2.1.18). Catalysed by sialidase-2/3/4: NEU4, NEU2.
  GA1 => GA2. GA1 + H2O <=> GA2 + D-Galactose (R05112, EC 3.2.1.23). Catalysed by beta-galactosidase: GLB1.
  D-Glucosylsphingosine => Sphingosine. D-Glucosylsphingosine + H2O <=> D-Glucose + Sphingosine (R13178, EC 3.2.1.45). Catalysed by non-lysosomal glucosylceramidase: GBA2.

[Modules complete in this genome]
  Lactosylceramide biosynthesis (M00066)
  Sphingosine biosynthesis (M00099)
  Sphingosine degradation (M00100)
  Ceramide biosynthesis (M00094)
